Oxidative phosphorylation in Pseudomonas multiresinivorans

Class: Energy metabolism. Proteins placed by automatic annotation (unreviewed entries).

Member: cytochrome-c oxidase (EC 7.1.1.9). Genes: ccoN (G4G71_12595, A0A7Z3BKP9), ccoN (G4G71_18870, A0A7Z3BMW1), ccoN (G4G71_21740, A0A7Z3BPB4), ctaD (G4G71_02175, A0A7Z3GP31), ccoN (G4G71_18850, A0A7Z3GS43)
  4 Fe(II)-[cytochrome c] + O2 + 8 H(+)(in) = 4 Fe(III)-[cytochrome c] + 2 H2O + 4 H(+)(out) [RHEA:11436]
Other members. Genes: ccoP (G4G71_18885, A0A7Z3BMU5), ccoP (G4G71_18865, A0A7Z3BMV5)
